Organism: Spirosoma telluris. Proteins placed by automatic annotation (unreviewed entries).

Sub-pathway: L-cysteine from L-serine
Step 2 of 2: cysteine synthase (EC 2.5.1.47). Genes: cysM (HMF3257_20655, A0A327NPP3)
  O-acetyl-L-serine + hydrogen sulfide = L-cysteine + acetate [RHEA:14829]

Pathway: L-cysteine biosynthesis (amino-acid biosynthesis) in Spirosoma telluris.
